Lipid A biosynthesis in Neoasaia chiangmaiensis NBRC 101099

Genome GCF_002005465.1 (Alphaproteobacteria); 9 of 9 orthologous groups present.

- LpxA, Acyl-[acyl carrier protein]--UDP-N-acetylglucosamine O-acyltransferase (COG1043; EC 2.3.1.129): A0U93_RS11010 (WP_077807386.1, 286 aa)
  a (3R)-hydroxyacyl-[ACP] + UDP-N-acetyl-alpha-D-glucosamine = a UDP-3-O-[(3R)-3-hydroxyacyl]-N-acetyl-alpha-D-glucosamine + holo-[ACP]
- LpxC, UDP-3-O-acyl-N-acetylglucosamine deacetylase (COG0774; EC 3.5.1.108): A0U93_RS14390 (WP_245825212.1, 314 aa)
  a UDP-3-O-[(3R)-3-hydroxyacyl]-N-acetyl-alpha-D-glucosamine + H2O = a UDP-3-O-[(3R)-3-hydroxyacyl]-alpha-D-glucosamine + acetate
- LpxD, UDP-3-O-[3-hydroxymyristoyl] glucosamine N-acyltransferase (COG1044; EC 2.3.1.191): A0U93_RS11000 (WP_077807385.1, 349 aa)
  a UDP-3-O-[(3R)-3-hydroxyacyl]-alpha-D-glucosamine + a (3R)-hydroxyacyl-[ACP] = a UDP-2-N,3-O-bis[(3R)-3-hydroxyacyl]-alpha-D-glucosamine + holo-[ACP] + H(+)
- LpxB, Lipid A disaccharide synthetase (COG0763; EC 2.4.1.182): A0U93_RS03690 (WP_077806150.1, 397 aa)
  a lipid X + a UDP-2-N,3-O-bis[(3R)-3-hydroxyacyl]-alpha-D-glucosamine = a lipid A disaccharide + UDP + H(+)
- LpxK, Tetraacyldisaccharide-1-P 4'-kinase (Lipid A 4'-kinase) (COG1663; EC 2.7.1.130): A0U93_RS04215 (WP_077806241.1, 331 aa)
  a lipid A disaccharide + ATP = a lipid IVA + ADP + H(+)
- KdsA, 3-deoxy-D-manno-octulosonic acid (KDO) 8-phosphate synthase (COG2877; EC 2.5.1.55): A0U93_RS04745 (WP_077806328.1, 274 aa)
  D-arabinose 5-phosphate + phosphoenolpyruvate + H2O = 3-deoxy-alpha-D-manno-2-octulosonate-8-phosphate + phosphate
- KdsB, CMP-2-keto-3-deoxyoctulosonic acid synthetase (COG1212; EC 2.7.7.38): A0U93_RS03185 (WP_077808292.1, 242 aa)
  3-deoxy-alpha-D-manno-oct-2-ulosonate + CTP = CMP-3-deoxy-beta-D-manno-octulosonate + diphosphate
- KdtA, 3-deoxy-D-manno-octulosonic-acid transferase (COG1519; EC 2.4.99.12;EC 2.4.99.13): A0U93_RS04210 (WP_245825093.1, 655 aa)
  a lipid IVA + CMP-3-deoxy-beta-D-manno-octulosonate = an alpha-Kdo-(2->6)-lipid IVA + CMP + H(+); an alpha-Kdo-(2->6)-lipid IVA + CMP-3-deoxy-beta-D-manno-octulosonate = an alpha-Kdo-(2->4)-alpha-Kdo-(2->6)-lipid IVA + CMP + H(+)
- LpxP, Palmitoleoyl-ACP: Kdo2-lipid-IV acyltransferase (COG1560; EC 2.3.1.242): A0U93_RS04220 (WP_077806242.1, 307 aa)
  (9Z)-hexadecenoyl-[ACP] + alpha-Kdo-(2->4)-alpha-Kdo-(2->6)-lipid IVA (E. coli) = (9Z)-hexadecenoyl-(Kdo)2-lipid IVA (E. coli) + holo-[ACP]
